Organism: Panicum hallii
Source: MapMan bin assignment (PLAZA 5.0)

Genes assigned to this bin (1):
- Pahal.1G401400

MapMan bin: Protein translocation > mitochondrion > outer mitochondrion membrane TOM translocation system > component OM64
Identifier: 23.2.1.7
Parent bin: Protein translocation > mitochondrion > outer mitochondrion membrane TOM translocation system
